Organism: Setaria viridis
Source: PlantRegMap
Method: promoter scan with the factor's binding motif, no further support

Genes with the motif in their promoter (292):
Sevir.2G150400, Sevir.5G180100, Sevir.6G201200, Sevir.3G114400, Sevir.8G194000, Sevir.4G053300, Sevir.6G039500, Sevir.6G032000, Sevir.5G067600, Sevir.3G202000, Sevir.4G261900, Sevir.5G410300, Sevir.3G377000, Sevir.6G116900, Sevir.1G316000, Sevir.7G197800, Sevir.7G024000, Sevir.5G058400, Sevir.3G370500, Sevir.6G057700, Sevir.2G019600, Sevir.7G194200, Sevir.3G372400, Sevir.5G239000, Sevir.9G159300,
Sevir.6G117400, Sevir.4G186800, Sevir.4G158800, Sevir.9G418300, Sevir.8G019300, Sevir.2G142600, Sevir.1G351400, Sevir.2G413400, Sevir.2G253900, Sevir.6G173500, Sevir.7G011800, Sevir.5G280800, Sevir.2G032200, Sevir.1G284900, Sevir.5G135600, Sevir.5G355600, Sevir.2G456100, Sevir.9G476500, Sevir.9G243600, Sevir.6G221700, Sevir.6G221200, Sevir.J014700, Sevir.6G111500, Sevir.9G165600, Sevir.9G195400,
Sevir.2G235200, Sevir.5G086700, Sevir.4G108000, Sevir.9G489800, Sevir.7G279900, Sevir.3G238000, Sevir.3G419000, Sevir.6G031400, Sevir.9G236500, Sevir.4G142100, Sevir.4G246600, Sevir.9G407900, Sevir.7G162700, Sevir.4G296000, Sevir.9G337700, Sevir.4G188600, Sevir.3G391600, Sevir.6G121100, Sevir.3G387300, Sevir.5G074400, Sevir.1G153900, Sevir.5G206100, Sevir.6G096100, Sevir.1G046600, Sevir.7G061700,
Sevir.3G090100, Sevir.1G143400, Sevir.J006000, Sevir.8G125000, Sevir.1G288800, Sevir.3G250500, Sevir.5G162800, Sevir.9G206900, Sevir.8G004100, Sevir.3G160300, Sevir.6G109300, Sevir.8G020200, Sevir.9G131400, Sevir.8G042600, Sevir.8G185600, Sevir.1G244000, Sevir.3G338100, Sevir.6G141100, Sevir.2G049600, Sevir.1G138000, Sevir.9G394600, Sevir.8G254800, Sevir.9G200900, Sevir.1G004300, Sevir.5G198700,
Sevir.5G270600, Sevir.5G426000, Sevir.3G134900, Sevir.1G228900, Sevir.8G217000, Sevir.2G435700, Sevir.1G127300, Sevir.1G102600, Sevir.7G168000, Sevir.4G011400, Sevir.3G087300, Sevir.9G012500, Sevir.9G446900, Sevir.6G040800, Sevir.3G323200, Sevir.8G254500, Sevir.4G153600, Sevir.5G161300, Sevir.2G253800, Sevir.3G404000, Sevir.4G088500, Sevir.2G084500, Sevir.3G341600, Sevir.2G136400, Sevir.J007100,
Sevir.8G193900, Sevir.1G118700, Sevir.4G290900, Sevir.9G555100, Sevir.4G190000, Sevir.1G115300, Sevir.6G201700, Sevir.9G131900, Sevir.2G349800, Sevir.1G091000, Sevir.4G066800, Sevir.1G070700, Sevir.5G122000, Sevir.6G206600, Sevir.3G049200, Sevir.5G182400, Sevir.5G405800, Sevir.3G331400, Sevir.1G077400, Sevir.2G045600, Sevir.7G181300, Sevir.9G554100, Sevir.7G182300, Sevir.6G116800, Sevir.5G182800,
Sevir.7G057800, Sevir.5G449600, Sevir.4G057100, Sevir.5G459600, Sevir.5G280400, Sevir.9G449500, Sevir.6G078600, Sevir.9G432800, Sevir.9G298300, Sevir.7G154600, Sevir.9G037800, Sevir.9G298400, Sevir.9G242900, Sevir.7G086700, Sevir.9G057600, Sevir.9G341400, Sevir.5G330900, Sevir.7G308500, Sevir.9G398800, Sevir.2G106100, Sevir.2G124600, Sevir.1G260600, Sevir.1G016500, Sevir.7G019100, Sevir.3G075900,
Sevir.9G317300, Sevir.2G004800, Sevir.3G326000, Sevir.4G105100, Sevir.1G302500, Sevir.9G308200, Sevir.2G361800, Sevir.4G196600, Sevir.9G063900, Sevir.5G090500, Sevir.2G406000, Sevir.3G400800, Sevir.4G150100, Sevir.9G195800, Sevir.6G001600, Sevir.1G315900, Sevir.3G125200, Sevir.6G124400, Sevir.5G248000, Sevir.6G183700, Sevir.3G279400, Sevir.3G316800, Sevir.9G218500, Sevir.5G221500, Sevir.3G189500,
Sevir.2G182400, Sevir.1G109100, Sevir.4G149100, Sevir.7G329200, Sevir.2G096200, Sevir.9G115100, Sevir.4G191300, Sevir.9G202800, Sevir.2G255900, Sevir.3G163400, Sevir.5G331000, Sevir.9G057700, Sevir.2G309000, Sevir.6G024400, Sevir.7G056000, Sevir.6G145500, Sevir.3G372200, Sevir.9G187600, Sevir.3G199900, Sevir.2G087500, Sevir.4G034400, Sevir.7G149400, Sevir.7G147500, Sevir.9G132700, Sevir.9G464400,
Sevir.7G233400, Sevir.9G052700, Sevir.2G089400, Sevir.9G060500, Sevir.2G019500, Sevir.2G146700, Sevir.9G505400, Sevir.2G252000, Sevir.3G324200, Sevir.2G218400, Sevir.9G552500, Sevir.9G165000, Sevir.2G259000, Sevir.7G217400, Sevir.4G029600, Sevir.3G284600, Sevir.2G156400, Sevir.1G148900, Sevir.9G459000, Sevir.9G070700, Sevir.8G205100, Sevir.2G329200, Sevir.5G179500, Sevir.8G056000, Sevir.3G333100,
Sevir.5G259600, Sevir.1G310200, Sevir.3G265900, Sevir.2G323800, Sevir.4G078400, Sevir.2G070900, Sevir.5G090600, Sevir.6G213000, Sevir.9G381800, Sevir.2G120700, Sevir.4G028800, Sevir.2G272600, Sevir.6G187800, Sevir.7G289000, Sevir.6G152800, Sevir.9G062800, Sevir.3G067000, Sevir.9G451800, Sevir.5G383100, Sevir.1G313600, Sevir.9G382800, Sevir.3G041200, Sevir.9G501500, Sevir.7G276400, Sevir.5G195100,
Sevir.3G128700, Sevir.3G175500, Sevir.1G371100, Sevir.4G101500, Sevir.1G223400, Sevir.9G308400, Sevir.6G230900, Sevir.2G343200, Sevir.9G079600, Sevir.1G323100, Sevir.3G238300, Sevir.4G144700, Sevir.4G076900, Sevir.5G199700, Sevir.9G349900, Sevir.4G066200, Sevir.6G222000

Regulon: Sevir.8G034300 targets
